RNA biosynthesis > RNA polymerase II-dependent transcription > RNA polymerase-II phosphorylation/dephosphorylation
Beta vulgaris subsp. vulgaris, MapMan bin assignment (MapMan store resource 534)

Identifier: 15.3.2
Parent bin: RNA biosynthesis > RNA polymerase II-dependent transcription
Child terms with annotated genes: RNA biosynthesis > RNA polymerase II-dependent transcription > RNA polymerase-II phosphorylation/dephosphorylation > CTDK-I protein kinase complex (5); RNA biosynthesis > RNA polymerase II-dependent transcription > RNA polymerase-II phosphorylation/dephosphorylation > group-I phosphatase (4); RNA biosynthesis > RNA polymerase II-dependent transcription > RNA polymerase-II phosphorylation/dephosphorylation > group-II phosphatase (1); RNA biosynthesis > RNA polymerase II-dependent transcription > RNA polymerase-II phosphorylation/dephosphorylation > group-III phosphatase (2)

RNA biosynthesis > RNA polymerase II-dependent transcription > RNA polymerase-II phosphorylation/dephosphorylation > CTDK-I protein kinase complex (5):
bv4_074410_gdcm, bv8_192040_ttuh, bv3_060560_joyq, bv6_135070_zhft, bv6_142360_doog

RNA biosynthesis > RNA polymerase II-dependent transcription > RNA polymerase-II phosphorylation/dephosphorylation > group-I phosphatase (4):
bv_014360_uiwu, bv8_188610_mfze, bv8_183610_cnzg, bv3_060220_zjsy

RNA biosynthesis > RNA polymerase II-dependent transcription > RNA polymerase-II phosphorylation/dephosphorylation > group-II phosphatase (1):
bv2_047230_rnfp

RNA biosynthesis > RNA polymerase II-dependent transcription > RNA polymerase-II phosphorylation/dephosphorylation > group-III phosphatase (2):
bv6_150850_qrzc, bv_003850_chzu
